Organism: Populus alba x Populus glandulosa

Receptors in cell-cell communication lists:
Pag.A02G000468.1.v3.1: listed by PlantPhoneDB; from orthologs
Pag.A02G000468.2.v3.1: listed by PlantPhoneDB; from orthologs
Pag.A15G000865.1.v3.1: listed by PlantPhoneDB; from orthologs
Pag.A16G000180.1.v3.1: listed by PlantPhoneDB; from orthologs
Pag.A16G000180.2.v3.1: listed by PlantPhoneDB; from orthologs
Pag.A16G000180.6.v3.1: listed by PlantPhoneDB; from orthologs
Pag.A16G000180.8.v3.1: listed by PlantPhoneDB; from orthologs
Pag.A17G000871.1.v3.1: listed by PlantPhoneDB; from orthologs
Pag.A18G000228.1.v3.1: listed by PlantPhoneDB; from orthologs
Pag.B12G001564.1.v3.1: listed by PlantPhoneDB; from orthologs
Pag.B15G000885.1.v3.1: listed by PlantPhoneDB; from orthologs
Pag.B17G000776.1.v3.1: listed by PlantPhoneDB; from orthologs

Ligand: Pag.B03G001335.2.v3.1